Ubiquinone biosynthesis in Burkholderia thailandensis E264

Class: Cofactor biosynthesis. Proteins placed by automatic annotation (unreviewed entries).

Other members. Genes: BTH_I2918 (Q2SUH4), ubiT (BTH_I1806, Q2SXL1), ubiV (BTH_I1805, Q2SXL2), ubiU (BTH_I1804, Q2SXL3), BTH_I1253 (Q2SZ49), ubiB (BTH_I0556, Q2T136), ubiJ (BTH_I0555, Q2T137), ubiK (BTH_I0406, Q2T1I5)
